Proteasomal Pup-dependent pathway in Mycobacterium cookii

Class: Protein degradation. Proteins placed by automatic annotation (unreviewed entries).

Other members. Genes: pup (MCOO_11200, A0A7I7KSN7), prcA (MCOO_11180, A0A7I7KT54), prcB (MCOO_11190, A0A7I7KTK3), dop (MCOO_11210, A0A7I7KTT0), pafA (MCOO_11160, A0A7I7KU16)
